Protein translocation > chloroplast > inner envelope TIC translocation system > AAA-ATPase motor complex > regulatory component YCF2
Spirodela polyrhiza, MapMan bin assignment (PLAZA 5.0)

Identifier: 23.1.3.4.2
Parent bin: Protein translocation > chloroplast > inner envelope TIC translocation system > AAA-ATPase motor complex

Genes assigned to this bin (1):
- Spipo0G0108500
